RNA processing > RNA 3'-end processing > mRNA polyadenylation > poly(A) RNA polymerase activity > poly(A) RNA polymerase
Salvia bowleyana, MapMan bin assignment (PLAZA 5.0)

Identifier: 16.3.1.1.1
Parent bin: RNA processing > RNA 3'-end processing > mRNA polyadenylation > poly(A) RNA polymerase activity

Genes assigned to this bin (3):
- SalBow2G0647
- SalBow8G0853
- SalBow2G2248
